EMBL GEMs Thermogemmatispora onikobensis NBRC 111776: genome-scale metabolic model of Thermogemmatispora onikobensis NBRC 111776
Built automatically with CarveMe from the RefSeq genome (Machado et al. 2018, PMID 30192979).

The model has 1515 reactions, 1090 metabolites and 738 genes. Metabolites by compartment: cytosol 805, extracellular space 148, periplasm 137.
The model file names no subsystems; reactions are grouped by the subsystem or pathway that their identifiers have in BiGG, VMH, KEGG or MetaCyc, so a group may be only a fragment of its pathway.

Subsystems (reactions, genes):
- Exchange and demand reactions: 152, 0
- Cofactor and Prosthetic Group Biosynthesis: 128, 103
- Glycerophospholipid metabolism: 127, 18
- Cell Envelope Biosynthesis: 104, 37
- Transport, Inner Membrane: 96, 44
- Alternate Carbon Metabolism: 86, 82
- Nucleotide Salvage Pathway: 82, 51
- Transport: 63, 65
- Membrane Lipid Metabolism: 50, 23
- Transport, extracellular: 41, 18
- Transport, Outer Membrane Porin: 33, 0
- Inorganic Ion Transport and Metabolism: 31, 21
- Arginine and proline metabolism: 26, 30
- Purine and Pyrimidine Biosynthesis: 23, 21
- Glycolysis / Gluconeogenesis: 23, 32
- Reactions with no subsystem: 23, 13
- Tyrosine, Tryptophan, and Phenylalanine Metabolism: 21, 22
- Methionine Metabolism: 19, 14
- Oxidative Phosphorylation: 19, 19
- Valine, leucine, and isoleucine metabolism: 18, 21
- Histidine metabolism: 16, 12
- Aromatic Compound degradation: 12, 7
- Murein Recycling: 12, 6
- Citric Acid Cycle: 12, 18
- Pentose phosphate pathway: 11, 12
- Cysteine Metabolism: 10, 16
- Folate Metabolism: 10, 10
- Glycine and Serine Metabolism: 9, 7
- Alanine and Aspartate Metabolism: 9, 11
- Amino acids and related molecules: 9, 7
- Membrane Metabolism: 9, 1
- Vitamins and Cofactor Biosynthesis: 8, 6
- Threonine and Lysine Metabolism: 8, 8
- Energy Metabolism: 8, 8
- Transport, Outer Membrane: 7, 0
- Lipids: 6, 5
- Pyruvate metabolism: 6, 6
- Carbohydrates and related molecules: 6, 5
- Nitrogen metabolism: 6, 7
- Mannan Metabolism: 6, 2
- 4 hydroxyphenylacetate catabolism: 5, 4
- Aromatic Compounds Degradation, B Ketoadipate pathway: 5, 3
- Lysine metabolism: 5, 4
- Valine, leucine and isoleucine degradation: 5, 4
- Central Metabolism: 5, 6
- Lysine biosynthesis: 4, 2
- Methylglyoxal Metabolism: 4, 5
- Phosphate and sulfur: 4, 2
- Glyoxylate and dicarboxylate metabolism: 4, 8
- Anaplerotic Reactions: 4, 4
- Tyrosine metabolism: 3, 2
- Fatty Acid Degradation: 3, 6
- Glycerolipid metabolism: 3, 4
- Sulfur metabolism: 3, 1
- Pyrimidine metabolism: 3, 3
- Folate biosynthesis: 3, 2
- Fatty acid activation: 3, 3
- Fatty Acid Metabolism: 3, 1
- Membrane bioenergetics: 3, 1
- Galactose metabolism: 3, 2
- Glutamate metabolism: 3, 4
- Glucan Metabolism: 3, 1
- Glyoxylate Metabolism: 3, 3
- Glycine, serine, alanine, and threonine metabolism: 3, 3
- Fructose and mannose metabolism: 3, 3
- Murein Biosynthesis: 3, 4
- Amino Acid Metabolism: 3, 6
- Glycolysis: 2, 2
- Aromatic Acid Breakdown: 2, 1
- Nucleotide Metabolism: 2, 2
- Nucleotides: 2, 2
- Thiamine metabolism: 2, 2
- Starch and sucrose metabolism: 2, 1
- Butanoate metabolism: 2, 2
- Aromatic Compounds Degradation, Toluene Pathway: 2, 2
- Cellulose Metabolism: 2, 1
- Riboflavin metabolism: 2, 2
- Polyprenyl Metabolism: 2, 1
- Purine metabolism: 2, 2
- ATP-driven transport: 2, 6
- Biomass and maintenance functions: 2, 4
- TCA cycle: 2, 3
- Gluconeogenesis: 2, 1
- Nucleotides and nucleic acids: 2, 1
- Ubiquinone and other terpenoid-quinone biosynthesis: 1, 1
- Benzoate degradation: 1, 3
- Urea cycle and metabolism of amino groups: 1, 1
- Pentose and glucuronate interconversions: 1, 1
- Propanoate metabolism: 1, 1
- Alternate Carbon, Butanediol Metabolism: 1, 4
- Pyruvate Met: 1, 1
- Redox Metabolism: 1, 2
- Ubiquinone Biosynthesis: 1, 1
- beta-Alanine metabolism: 1, 0
- Coenzymes and prosthetic groups: 1, 1
- Other Amino Acid Metabolism: 1, 1
- Fatty acid synthesis: 1, 0
- Methane metabolism: 1, 2
- Respiratory chain: 1, 0
- Glycine, serine and threonine metabolism: 1, 2
- One carbon pool by folate: 1, 1
- Putative Transporters: 1, 1
- Terpenoid backbone biosynthesis: 1, 1
- Citrate cycle (TCA cycle): 1, 1
- Laminarine Metabolism: 1, 1
- Photosynthesis: 1, 1
- Inositol phosphate metabolism: 1, 1
- Nicotinate and nicotinamide metabolism: 1, 1
- Other: 1, 0
- NAD Metabolism: 1, 1
- Respiration: 1, 1
- CoA Biosynthesis: 1, 1
- Calvin cycle/Pentose phosphate pathway: 1, 1
- Vitamin B6 metabolism: 1, 1
- Carbon fixation: 1, 0
- PEP-dependent transporter: 1, 5
- Secondary transporters: 1, 0
- Glycogen and sucrose metabolism: 1, 1
- Alanine, aspartate and glutamate metabolism: 1, 1
- Oxidoreduction of electron transfer metabolites: 1, 1
- Sulfur Cysteine and methionine metabolism: 1, 1
- Cofactor and Prosthetic Group Metabolism: 1, 2
- Tryptophan metabolism: 1, 4
- UREA CYCLE: 1, 3

Biomass reaction Biomass reaction: 0.000215957 10-Formyltetrahydrofolate + 0.497466 L-Alanine + 0.000215957 S-Adenosyl-L-methionine + 0.286451 L-Arginine + 0.233442 L-Asparagine + 0.233442 L-Aspartate + 52.4155 ATP + 0.00504062 Calcium + 0.00504062 Chloride + 0.000557809 Coenzyme A + 9.68419e-05 Co2+ + 0.129292 CTP + 0.000686609 Cu2+ + 0.0886878 L-Cysteine + 0.0253397 DATP + 0.0261638 DCTP + 0.0261638 DGTP + 0.0253397 DTTP + 0.000215957 Flavin adenine dinucleotide oxidized + 0.00650293 Fe2+ + 0.00756142 Fe3+ + 0.254849 L-Glutamine + 0.254849 L-Glutamate + 0.59329 Glycine + 0.208303 GTP + 47.0666 H2O + 0.0917461 L-Histidine + 0.281354 L-Isoleucine + 0.189029 Potassium + 0.436303 L-Leucine + 0.332324 L-Lysine + 0.148832 L-Methionine + 0.00840103 Magnesium + 0.000215957 5,10-Methylenetetrahydrofolate + 0.000669178 Mn2+ + 9.68419e-05 Menaquinol 8 + 0.00177318 Nicotinamide adenine dinucleotide + 0.000432883 Nicotinamide adenine dinucleotide phosphate + 0.179414 L-Phenylalanine + 0.214074 L-Proline + 0.000215957 Pyridoxal 5'-phosphate + 0.000215957 Riboflavin + 0.208977 L-Serine + 0.004201 Sulfate + 0.000215957 5,6,7,8-Tetrahydrofolate + 0.000215957 Thiamine diphosphate + 0.245675 L-Threonine + 0.0550478 L-Tryptophan + 0.133541 L-Tyrosine + 0.0968419 Undecaprenyl-diphospho-N-acetylmuramoyl-(N-acetylglucosamine)-L-ala-D-glu-meso-2,6-diaminopimeloyl-D-ala-D-ala + 0.139553 UTP + 0.409798 L-Valine + 0.000330231 Zinc => 52.2462 ADP + 52.2462 H+ + 52.242 Phosphate + 0.749462 Diphosphate